Organism: Agromyces hippuratus. Proteins placed by automatic annotation (unreviewed entries).

Other members. Genes: BJY17_003447 (A0A852X299)

Pathway: protein glycosylation (protein modification) in Agromyces hippuratus.
